AGORA2 Fusicatenibacter saccharivorans ERR1022400: Glycine, serine, alanine, and threonine metabolism
Organism: Fusicatenibacter saccharivorans ERR1022400
11 reactions and 12 genes.

reaction | equation | compartment | EC | gene rule | PMID
ASPKi: aspartate kinase, irreversible | L-aspartate + ATP -> 4-Phospho-L-aspartate + ADP | cytosol | - | ERR1022400.contigs.RAST.CDS.2968 or ERR1022400.contigs.RAST.CDS.1443 | -
ASAD: aspartate-semialdehyde dehydrogenase | L-Aspartate 4-semialdehyde + Nicotinamide adenine dinucleotide phosphate + hydrogenphosphate <-> 4-Phospho-L-aspartate + proton + Nicotinamide adenine dinucleotide phosphate - reduced | cytosol | 1.2.1.11 | ERR1022400.contigs.RAST.CDS.1295 | -
HSDx: homoserine dehydrogenase (NADH) | L-homoserine + Nicotinamide adenine dinucleotide <-> L-Aspartate 4-semialdehyde + proton + Nicotinamide adenine dinucleotide - reduced | cytosol | 1.1.1.3 | ERR1022400.contigs.RAST.CDS.3490 or ERR1022400.contigs.RAST.CDS.2472 | -
HSDy: homoserine dehydrogenase (NADPH) | L-homoserine + Nicotinamide adenine dinucleotide phosphate <-> L-Aspartate 4-semialdehyde + proton + Nicotinamide adenine dinucleotide phosphate - reduced | cytosol | 1.1.1.3 | ERR1022400.contigs.RAST.CDS.3490 or ERR1022400.contigs.RAST.CDS.2472 | -
HSK: homoserine kinase | ATP + L-homoserine -> ADP + proton + O-phosphonato-L-homoserine(2-) | cytosol | 2.7.1.39 | ERR1022400.contigs.RAST.CDS.1257 | -
THRS: Threonine Synthase | Water + O-phosphonato-L-homoserine(2-) -> hydrogenphosphate + L-threonine | cytosol | 4.2.3.1 | ERR1022400.contigs.RAST.CDS.2895 | -
THRAi: Threonine aldolase | L-threonine -> Acetaldehyde + Glycine | cytosol | - | ERR1022400.contigs.RAST.CDS.66 | -
THRD_L: L-Threonine Deaminase | L-threonine -> 2-Oxobutanoate + Ammonium | cytosol | 4.3.1.19 | ERR1022400.contigs.RAST.CDS.1841 | -
PGCDr: 3-Phospho-D-glycerateNAD+ 2-oxidoreductase | 3-Phospho-D-glycerate + Nicotinamide adenine dinucleotide <-> 3-phosphonatooxypyruvate(3-) + proton + Nicotinamide adenine dinucleotide - reduced | cytosol | 1.1.1.95 | ERR1022400.contigs.RAST.CDS.928 or ERR1022400.contigs.RAST.CDS.3419 | -
PSERT: Phosphoserine Transaminase | 3-phosphonatooxypyruvate(3-) + L-glutamate -> 2-Oxoglutarate + O-Phospho-L-serine | cytosol | 2.6.1.52 | ERR1022400.contigs.RAST.CDS.3418 | -
PSP_L: Phosphoserine Phosphatase (L-Serine) | Water + O-Phospho-L-serine -> hydrogenphosphate + L-serine | cytosol | 3.1.3.3 | ERR1022400.contigs.RAST.CDS.1257 | -

Genes: ERR1022400.contigs.RAST.CDS.1295, ERR1022400.contigs.RAST.CDS.2968, ERR1022400.contigs.RAST.CDS.1443, ERR1022400.contigs.RAST.CDS.3490, ERR1022400.contigs.RAST.CDS.2472, ERR1022400.contigs.RAST.CDS.1257, ERR1022400.contigs.RAST.CDS.928, ERR1022400.contigs.RAST.CDS.3419, ERR1022400.contigs.RAST.CDS.3418, ERR1022400.contigs.RAST.CDS.66, ERR1022400.contigs.RAST.CDS.1841, ERR1022400.contigs.RAST.CDS.2895